Pathway: Riboflavin metabolism - Macrococcus psychrotolerans
KEGG pathway mpsh00740
Organism: Macrococcus psychrotolerans (Prokaryotes > Bacteria > Bacilli > Macrococcus)
Genes are placed on KEGG's reference pathway by orthology. The organism may not use every step.
Only part of this genome's gene assignments is listed here.
Class: Metabolism > Metabolism of cofactors and vitamins

[Riboflavin biosynthesis, plants and bacteria, GTP => riboflavin/FMN/FAD (module M00125, complete in this genome)]
(1) GTP => 2,5-Diamino-6-(5-phospho-D-ribosylamino)pyrimidin-4(3H)-one. GTP + 4 H2O <=> Formate + 2,5-Diamino-6-(5-phospho-D-ribosylamino)pyrimidin-4(3H)-one + 2 Orthophosphate (R00425, EC 3.5.4.25). Catalysed by 3,4-dihydroxy 2-butanone 4-phosphate synthase / GTP cyclohydrolase II: ribB (QA539_07610).
(2) 2,5-Diamino-6-(5-phospho-D-ribosylamino)pyrimidin-4(3H)-one => 5-Amino-6-(5'-phosphoribosylamino)uracil. 2,5-Diamino-6-(5-phospho-D-ribosylamino)pyrimidin-4(3H)-one + H2O <=> 5-Amino-6-(5'-phosphoribosylamino)uracil + Ammonia (R03459, EC 3.5.4.26). Catalysed by diaminohydroxyphosphoribosylaminopyrimidine deaminase / 5-amino-6-(5-phosphoribosylamino)uracil reductase: ribD (QA539_07620).
(3) 5-Amino-6-(5'-phosphoribosylamino)uracil => 5-Amino-6-(5'-phospho-D-ribitylamino)uracil. 5-Amino-6-(5'-phospho-D-ribitylamino)uracil + NADP+ <=> 5-Amino-6-(5'-phosphoribosylamino)uracil + NADPH + H+ (R03458, EC 1.1.1.193). Catalysed by diaminohydroxyphosphoribosylaminopyrimidine deaminase / 5-amino-6-(5-phosphoribosylamino)uracil reductase: ribD.
(4) 5-Amino-6-(5'-phospho-D-ribitylamino)uracil => 5-Amino-6-(1-D-ribitylamino)uracil. 5-Amino-6-(5'-phospho-D-ribitylamino)uracil + H2O <=> 5-Amino-6-(1-D-ribitylamino)uracil + Orthophosphate (R07280, EC 3.1.3.104). Catalysed by 5-amino-6-(5-phospho-D-ribitylamino)uracil phosphatase: QA539_03330.
(5) New starting compound: D-Ribulose 5-phosphate => L-3,4-Dihydroxybutan-2-one 4-phosphate. D-Ribulose 5-phosphate <=> L-3,4-Dihydroxybutan-2-one 4-phosphate + Formate (R07281, EC 4.1.99.12). Catalysed by 3,4-dihydroxy 2-butanone 4-phosphate synthase / GTP cyclohydrolase II: ribB.
(6) 5-Amino-6-(1-D-ribitylamino)uracil + L-3,4-Dihydroxybutan-2-one 4-phosphate => 6,7-Dimethyl-8-(D-ribityl)lumazine. 5-Amino-6-(1-D-ribitylamino)uracil + L-3,4-Dihydroxybutan-2-one 4-phosphate <=> 6,7-Dimethyl-8-(D-ribityl)lumazine + 2 H2O + Orthophosphate (R04457, EC 2.5.1.78). Catalysed by 6,7-dimethyl-8-ribityllumazine synthase: ribE (QA539_07605).
(7) 6,7-Dimethyl-8-(D-ribityl)lumazine => Riboflavin. 2 6,7-Dimethyl-8-(D-ribityl)lumazine <=> Riboflavin + 5-Amino-6-(1-D-ribitylamino)uracil (R00066, EC 2.5.1.9). Catalysed by riboflavin synthase: QA539_07615.
(8) Riboflavin => FMN. ATP + Riboflavin <=> ADP + FMN (R00549, EC 2.7.1.26). Catalysed by riboflavin kinase / FMN adenylyltransferase: QA539_04770.
(9) FMN => FAD. ATP + FMN <=> Diphosphate + FAD (R00161, EC 2.7.7.2). Catalysed by riboflavin kinase / FMN adenylyltransferase: QA539_04770.

[Further reactions]
* FMN => Reduced FMN. Reduced FMN + NADP+ <=> FMN + NADPH + H+ (R05706, EC 1.5.1.38). Catalysed by FMN reductase (NADPH): nfsA (QA539_08260).
* Dimethylallyl diphosphate => Dimethylallyl phosphate. Dimethylallyl diphosphate + H2O <=> Dimethylallyl phosphate + Orthophosphate (R12896, EC 3.6.1.-). Catalysed by ADP-ribose diphosphatase: QA539_05940.
* Prenol => Dimethylallyl phosphate. Prenol + ATP <=> Dimethylallyl phosphate + ADP (R12897, EC 2.7.1.-). Catalysed by hydroxyethylthiazole kinase: thiM (QA539_09395).

[Modules complete in this genome]
* Riboflavin biosynthesis, plants and bacteria, GTP => riboflavin/FMN/FAD (M00125)
